Organism: Macaca fascicularis. Proteins placed by automatic annotation (unreviewed entries).

Sub-pathway: L-cysteine from L-homocysteine and L-serine
Step 1 of 2: cystathionine beta-synthase (EC 4.2.1.22). Genes: ENSMFAG00000038794.2 (A0A2K5WP16)
  L-homocysteine + L-serine = L,L-cystathionine + H2O [RHEA:10112]
Step 2 of 2: cystathionine gamma-lyase (EC 4.4.1.1); homocysteine desulfhydrase (EC 4.4.1.2). Genes: ENSMFAG00000040329.2 (A0A2K5U3U8)
  L,L-cystathionine + H2O = 2-oxobutanoate + L-cysteine + NH4(+) [RHEA:14005]
  L-homocysteine + H2O = 2-oxobutanoate + hydrogen sulfide + NH4(+) + H(+) [RHEA:14501]
  L-cysteine + H2O = hydrogen sulfide + pyruvate + NH4(+) + H(+) [RHEA:24931]
  L-homoserine = 2-oxobutanoate + NH4(+) [RHEA:24923]
  L-selenocystathionine + H2O = L-selenocysteine + 2-oxobutanoate + NH4(+) [RHEA:31151]
Step 2 of 2: cystathionine gamma-lyase (EC 4.4.1.1); homocysteine desulfhydrase (EC 4.4.1.2). Genes: ENSMFAG00000040329.2 (A0A2K5U3V4)
  L,L-cystathionine + H2O = 2-oxobutanoate + L-cysteine + NH4(+) [RHEA:14005]
  L-homoserine = 2-oxobutanoate + NH4(+) [RHEA:24923]
  L-homocysteine + H2O = 2-oxobutanoate + hydrogen sulfide + NH4(+) + H(+) [RHEA:14501]
  L-cysteine + H2O = hydrogen sulfide + pyruvate + NH4(+) + H(+) [RHEA:24931]
  L-selenocystathionine + H2O = L-selenocysteine + 2-oxobutanoate + NH4(+) [RHEA:31151]
Step 2 of 2: cystathionine gamma-lyase (EC 4.4.1.1); homocysteine desulfhydrase (EC 4.4.1.2). Genes: ENSMFAG00000040329.2 (G7NWZ5)
  L,L-cystathionine + H2O = 2-oxobutanoate + L-cysteine + NH4(+) [RHEA:14005]
  L-cysteine + H2O = hydrogen sulfide + pyruvate + NH4(+) + H(+) [RHEA:24931]
  L-homocysteine + H2O = 2-oxobutanoate + hydrogen sulfide + NH4(+) + H(+) [RHEA:14501]
  L-homoserine = 2-oxobutanoate + NH4(+) [RHEA:24923]
  L-selenocystathionine + H2O = L-selenocysteine + 2-oxobutanoate + NH4(+) [RHEA:31151]

Pathway: L-cysteine biosynthesis (amino-acid biosynthesis) in Macaca fascicularis.
